One subsystem of Gut microbiome atlas model msp_0235, a genome-scale metabolic model of unclassified Bacteroides (metagenomic species pangenome msp_0235): 3 reactions.
The model file names no subsystems; reactions are grouped by the subsystem or pathway that their identifiers have in BiGG, VMH, KEGG or MetaCyc, so a group may be only a fragment of its pathway.

reaction | equation | compartment | EC | gene rule | PMID
L-Alanine racemase | L-Alanine <=> D-Alanine | cytosol | 5.1.1.1 | - | -
D-AlanineD-Alanine ligase (ADP-forming) | ATP + 2 D-Alanine => ADP + Phosphate + H+ + Ala-Ala | cytosol | 6.3.2.4 | - | -
D-Alanine:poly(ribitol phosphate) ligase (AMP-forming) | ATP + D-Alanine + (Ribitol phosphate)n <=> PPi + AMP + O-D-Alanyl-poly(ribitol phosphate) | cytosol | 6.1.1.13 | - | -

Subsystem: D-Alanine metabolism